A KEGG organism pathway
Organism: Capsicum annuum (peppers) (Eukaryotes > Plants > Eudicots > Nightshade family)
The steps and any description are KEGG's general ones. This genome's genes are matched to them by orthology.

Reaction sequence 1 (genes listed for only part of it):
1. L-Phenylalanine => trans-Cinnamate. L-Phenylalanine <=> trans-Cinnamate + Ammonia (R00697, EC 4.3.1.24). Catalysed by phenylalanine ammonia-lyase: 107854291, 107863937, 107871487, 107843092.
2. trans-Cinnamate => 4-Coumarate. trans-Cinnamate + [Reduced NADPH---hemoprotein reductase] + Oxygen <=> 4-Coumarate + [Oxidized NADPH---hemoprotein reductase] + H2O (R02253, EC 1.14.14.91). Catalysed by trans-cinnamate 4-monooxygenase: 107875407.
3. New starting compound: L-Tyrosine => 4-Coumarate. Reaction R00737. No gene is listed for this step.
4. 4-Coumarate => p-Coumaroyl-CoA. ATP + 4-Coumarate + CoA <=> AMP + Diphosphate + p-Coumaroyl-CoA (R01616, EC 6.2.1.12). Catalysed by 4-coumarate--CoA ligase: 107868494, 107862076, 107847568, 107845437, 107860466, 107862932, 107877487, 107869755, 107875995, 107862691.
5. p-Coumaroyl-CoA => 4-Hydroxycinnamyl aldehyde. 4-Hydroxycinnamyl aldehyde + CoA + NADP+ <=> p-Coumaroyl-CoA + NADPH + H+ (R01615, EC 1.2.1.44). Catalysed by cinnamoyl-CoA reductase: 107878814, 107861981, 107861980, 107876017.
6. 4-Hydroxycinnamyl aldehyde => 4-Coumaryl alcohol. 4-Hydroxycinnamyl aldehyde + NADPH + H+ <=> 4-Coumaryl alcohol + NADP+ (R07437, EC 1.1.1.195). Catalysed by cinnamyl-alcohol dehydrogenase: 107840223, 107851230, 107858423, 107861101, 124891464; cinnamyl-alcohol dehydrogenase: 107853838, 107859012, 107859014, 107859058, 107863085.
7. From the product of step 4: p-Coumaroyl-CoA => 4-Coumaroylshikimate. p-Coumaroyl-CoA + Shikimate <=> CoA + 4-Coumaroylshikimate (R02416, EC 2.3.1.133). Catalysed by shikimate O-hydroxycinnamoyltransferase: 107853210, 107861362, 107871738, 107877086, 107877492, 107872217, 107865823, 107873863, 107875625, 107876003, 107877588, 107879437, 107879899, 107848376, 107849861, 107862050, 107840863, 107842304, 107848842, 107840069, 107846800, 107851795, 107846882, 107848097.
8. 4-Coumaroylshikimate => 5-O-Caffeoylshikimic acid. 4-Coumaroylshikimate + [Reduced NADPH---hemoprotein reductase] + Oxygen <=> 5-O-Caffeoylshikimic acid + [Oxidized NADPH---hemoprotein reductase] + H2O (R06582, EC 1.14.14.96). Catalysed by 5-O-(4-coumaroyl)-D-quinate 3'-monooxygenase: 107844023, 107844024, 107839366, 107844025.
9. 5-O-Caffeoylshikimic acid => Caffeoyl-CoA. 5-O-Caffeoylshikimic acid + CoA <=> Caffeoyl-CoA + Shikimate (R07433, EC 2.3.1.133). Catalysed by shikimate O-hydroxycinnamoyltransferase: 107853210, 107861362, 107871738, 107877086, 107877492, 107872217, 107865823, 107873863, 107875625, 107876003, 107877588, 107879437, 107879899, 107848376, 107849861, 107862050, 107840863, 107842304, 107848842, 107840069, 107846800, 107851795, 107846882, 107848097.
10. Caffeoyl-CoA => Feruloyl-CoA. S-Adenosyl-L-methionine + Caffeoyl-CoA <=> S-Adenosyl-L-homocysteine + Feruloyl-CoA (R01942, EC 2.1.1.104). Catalysed by caffeoyl-CoA O-methyltransferase: 107840262, 107853336, 107869814, 107860278, 107860279, 107868226, 107868228, 107868231.
11. Feruloyl-CoA => Coniferyl aldehyde. Coniferyl aldehyde + CoA + NADP+ <=> Feruloyl-CoA + NADPH + H+ (R02193, EC 1.2.1.44). Catalysed by cinnamoyl-CoA reductase: 107878814, 107861981, 107861980, 107876017.
12. Coniferyl aldehyde => Coniferyl alcohol. Coniferyl alcohol + NADP+ <=> Coniferyl aldehyde + NADPH + H+ (R02593, EC 1.1.1.195). Catalysed by cinnamyl-alcohol dehydrogenase: 107840223, 107851230, 107858423, 107861101, 124891464; cinnamyl-alcohol dehydrogenase: 107853838, 107859012, 107859014, 107859058, 107863085.
13. From the product of step 11: Coniferyl aldehyde => 5-Hydroxyconiferaldehyde. Coniferyl aldehyde + NADPH + H+ + Oxygen <=> 5-Hydroxyconiferaldehyde + NADP+ + H2O (R06572, EC 1.14.13.-). Catalysed by ferulate-5-hydroxylase: 107859914.
14. 5-Hydroxyconiferaldehyde => Sinapoyl aldehyde. 5-Hydroxyconiferaldehyde + S-Adenosyl-L-methionine <=> Sinapoyl aldehyde + S-Adenosyl-L-homocysteine (R06576, EC 2.1.1.68). Catalysed by caffeic acid 3-O-methyltransferase / acetylserotonin O-methyltransferase / flavone 3'-O-methyltransferase: 107862991, 107874582, 107875336, 107874581, 107873006, 107845577, 124893919.
15. Sinapoyl aldehyde => Sinapyl alcohol. Sinapyl alcohol + NADP+ <=> Sinapoyl aldehyde + NADPH + H+ (R03918, EC 1.1.1.195). Catalysed by cinnamyl-alcohol dehydrogenase: 107840223, 107851230, 107858423, 107861101, 124891464; cinnamyl-alcohol dehydrogenase: 107853838, 107859012, 107859014, 107859058, 107863085.

Further reactions:
trans-Cinnamate => Cinnamoyl-CoA. ATP + trans-Cinnamate + CoA <=> AMP + Diphosphate + Cinnamoyl-CoA (R02255, EC 6.2.1.12). Catalysed by 4-coumarate--CoA ligase: 107868494, 107862076, 107847568, 107845437, 107860466, 107862932, 107877487, 107869755, 107875995, 107862691.
Cinnamoyl-CoA => Cinnamaldehyde. Cinnamaldehyde + CoA + NADP+ <=> Cinnamoyl-CoA + NADPH + H+ (R02506, EC 1.2.1.44). Catalysed by cinnamoyl-CoA reductase: 107878814, 107861981, 107861980, 107876017.
Cinnamoyl-CoA => p-Coumaroyl-CoA. Cinnamoyl-CoA + [Reduced NADPH---hemoprotein reductase] + Oxygen <=> p-Coumaroyl-CoA + [Oxidized NADPH---hemoprotein reductase] + H2O (R08815, EC 1.14.14.91). Catalysed by trans-cinnamate 4-monooxygenase: 107875407.
p-Coumaroyl-CoA => p-Coumaroyl quinic acid. p-Coumaroyl-CoA + Quinate <=> CoA + p-Coumaroyl quinic acid (R07432, EC 2.3.1.133). Catalysed by shikimate O-hydroxycinnamoyltransferase: 107853210, 107861362, 107871738, 107877086, 107877492, 107872217, 107865823, 107873863, 107875625, 107876003, 107877588, 107879437, 107879899, 107848376, 107849861, 107862050, 107840863, 107842304, 107848842, 107840069, 107846800, 107851795, 107846882, 107848097.
p-Coumaroyl quinic acid => Chlorogenate. p-Coumaroyl quinic acid + [Reduced NADPH---hemoprotein reductase] + Oxygen <=> Chlorogenate + [Oxidized NADPH---hemoprotein reductase] + H2O (R04342, EC 1.14.14.96). Catalysed by 5-O-(4-coumaroyl)-D-quinate 3'-monooxygenase: 107844023, 107844024, 107839366, 107844025.
Chlorogenate => Caffeoyl-CoA. Caffeoyl-CoA + Quinate <=> CoA + Chlorogenate (R01945, EC 2.3.1.133). Catalysed by shikimate O-hydroxycinnamoyltransferase: 107853210, 107861362, 107871738, 107877086, 107877492, 107872217, 107865823, 107873863, 107875625, 107876003, 107877588, 107879437, 107879899, 107848376, 107849861, 107862050, 107840863, 107842304, 107848842, 107840069, 107846800, 107851795, 107846882, 107848097.
Caffeoyl-CoA => Caffeic aldehyde. Caffeic aldehyde + CoA + NADP+ <=> Caffeoyl-CoA + NADPH + H+ (R01941, EC 1.2.1.44). Catalysed by cinnamoyl-CoA reductase: 107878814, 107861981, 107861980, 107876017.
Caffeic aldehyde => Caffeyl alcohol. Caffeic aldehyde + NADPH + H+ <=> Caffeyl alcohol + NADP+ (R06571, EC 1.1.1.195). Catalysed by cinnamyl-alcohol dehydrogenase: 107840223, 107851230, 107858423, 107861101, 124891464.
Caffeyl alcohol => Coniferyl alcohol. Caffeyl alcohol + S-Adenosyl-L-methionine <=> Coniferyl alcohol + S-Adenosyl-L-homocysteine (R06575, EC 2.1.1.68). Catalysed by caffeic acid 3-O-methyltransferase / acetylserotonin O-methyltransferase / flavone 3'-O-methyltransferase: 107862991, 107874582, 107875336, 107874581, 107873006, 107845577, 124893919.
Coniferyl alcohol => Coniferin. UDP-glucose + Coniferyl alcohol <=> UDP + Coniferin (R02594, EC 2.4.1.111). Catalysed by coniferyl-alcohol glucosyltransferase: 107854671, 107861323.
Coniferyl alcohol <=> Guaiacyl lignin (R02596, EC 1.11.1.7). Catalysed by peroxidase: 107852267, 107860606, 107861812, 107872526, 107872642, 107854094, 107852745, 107855938, 107856092, 107853405, 107854529, 107868170, 107877215, 107877245, 107877246, 107877264, 107874082, 107874093, 107874527, 107853865, 107853869, 107852613, 107860047, 107861283, 107861303, 107860206, 107863896, 107871376, 107860012, 107860013, 107861195, 107867617, 107867619, 107869386, 107850917, 107860325, 107865010, 107867709, 107869901, 107840010, 107878262, 107851630, 107863356, 107874883, 107875418, 107840318, 107840027, 107841822, 107847017, 107847025, 107849622, 107871140, 107857270, 107859584, 107841908, 107866097, 107849754, 107860938, 107866093, 107866094, 107866095, 107866096, 107844720, 107844773, 107843551, 107860772, 107860773, 107863246, 107867212, 107844910, 107859813, 107838724, 107842218, 124897629, 107844563, 107860014, 107860974, 107868171, 124885353; peroxiredoxin 6: 107848474.
Coniferyl alcohol => 5-Hydroxyconiferyl alcohol. Coniferyl alcohol + NADPH + H+ + Oxygen <=> 5-Hydroxyconiferyl alcohol + NADP+ + H2O (R06573, EC 1.14.13.-). Catalysed by ferulate-5-hydroxylase: 107859914.
5-Hydroxyconiferyl alcohol => Sinapyl alcohol. 5-Hydroxyconiferyl alcohol + S-Adenosyl-L-methionine <=> Sinapyl alcohol + S-Adenosyl-L-homocysteine (R06577, EC 2.1.1.68). Catalysed by caffeic acid 3-O-methyltransferase / acetylserotonin O-methyltransferase / flavone 3'-O-methyltransferase: 107862991, 107874582, 107875336, 107874581, 107873006, 107845577, 124893919.
Sinapyl alcohol => Syringin. UDP-glucose + Sinapyl alcohol <=> UDP + Syringin (R03605, EC 2.4.1.111). Catalysed by coniferyl-alcohol glucosyltransferase: 107854671, 107861323.
Sinapyl alcohol <=> Syringyl lignin (R03919, EC 1.11.1.7). Catalysed by peroxidase: 107852267, 107860606, 107861812, 107872526, 107872642, 107854094, 107852745, 107855938, 107856092, 107853405, 107854529, 107868170, 107877215, 107877245, 107877246, 107877264, 107874082, 107874093, 107874527, 107853865, 107853869, 107852613, 107860047, 107861283, 107861303, 107860206, 107863896, 107871376, 107860012, 107860013, 107861195, 107867617, 107867619, 107869386, 107850917, 107860325, 107865010, 107867709, 107869901, 107840010, 107878262, 107851630, 107863356, 107874883, 107875418, 107840318, 107840027, 107841822, 107847017, 107847025, 107849622, 107871140, 107857270, 107859584, 107841908, 107866097, 107849754, 107860938, 107866093, 107866094, 107866095, 107866096, 107844720, 107844773, 107843551, 107860772, 107860773, 107863246, 107867212, 107844910, 107859813, 107838724, 107842218, 124897629, 107844563, 107860014, 107860974, 107868171, 124885353; peroxiredoxin 6: 107848474.
5-Hydroxyconiferyl alcohol <=> 5-Hydroxy-guaiacyl lignin (R07443, EC 1.11.1.7). Catalysed by peroxidase: 107852267, 107860606, 107861812, 107872526, 107872642, 107854094, 107852745, 107855938, 107856092, 107853405, 107854529, 107868170, 107877215, 107877245, 107877246, 107877264, 107874082, 107874093, 107874527, 107853865, 107853869, 107852613, 107860047, 107861283, 107861303, 107860206, 107863896, 107871376, 107860012, 107860013, 107861195, 107867617, 107867619, 107869386, 107850917, 107860325, 107865010, 107867709, 107869901, 107840010, 107878262, 107851630, 107863356, 107874883, 107875418, 107840318, 107840027, 107841822, 107847017, 107847025, 107849622, 107871140, 107857270, 107859584, 107841908, 107866097, 107849754, 107860938, 107866093, 107866094, 107866095, 107866096, 107844720, 107844773, 107843551, 107860772, 107860773, 107863246, 107867212, 107844910, 107859813, 107838724, 107842218, 124897629, 107844563, 107860014, 107860974, 107868171, 124885353; peroxiredoxin 6: 107848474.
Caffeic aldehyde => Coniferyl aldehyde. Caffeic aldehyde + S-Adenosyl-L-methionine <=> Coniferyl aldehyde + S-Adenosyl-L-homocysteine (R06574, EC 2.1.1.68). Catalysed by caffeic acid 3-O-methyltransferase / acetylserotonin O-methyltransferase / flavone 3'-O-methyltransferase: 107862991, 107874582, 107875336, 107874581, 107873006, 107845577, 124893919.
Coniferyl aldehyde => Ferulate. Coniferyl aldehyde + H2O + NAD+ <=> Ferulate + NADH + H+ (R05700, EC 1.2.1.68). Catalysed by coniferyl-aldehyde dehydrogenase: 107841038, 107841040.
Ferulate => Feruloyl-CoA. ATP + Ferulate + CoA <=> AMP + Diphosphate + Feruloyl-CoA (R02194, EC 6.2.1.12). Catalysed by 4-coumarate--CoA ligase: 107868494, 107862076, 107847568, 107845437, 107860466, 107862932, 107877487, 107869755, 107875995, 107862691.
5-Hydroxyferuloyl-CoA => 5-Hydroxyconiferaldehyde. 5-Hydroxyferuloyl-CoA + NADPH + H+ <=> 5-Hydroxyconiferaldehyde + CoA + NADP+ (R06569, EC 1.2.1.44). Catalysed by cinnamoyl-CoA reductase: 107878814, 107861981, 107861980, 107876017.
5-Hydroxyconiferaldehyde => 5-Hydroxyconiferyl alcohol. 5-Hydroxyconiferaldehyde + NADPH + H+ <=> 5-Hydroxyconiferyl alcohol + NADP+ (R06570, EC 1.1.1.195). Catalysed by cinnamyl-alcohol dehydrogenase: 107840223, 107851230, 107858423, 107861101, 124891464; cinnamyl-alcohol dehydrogenase: 107853838, 107859012, 107859014, 107859058, 107863085.
5-Hydroxyferuloyl-CoA => Sinapoyl-CoA. 5-Hydroxyferuloyl-CoA + S-Adenosyl-L-methionine <=> Sinapoyl-CoA + S-Adenosyl-L-homocysteine (R06578, EC 2.1.1.104). Catalysed by caffeoyl-CoA O-methyltransferase: 107840262, 107853336, 107869814, 107860278, 107860279, 107868226, 107868228, 107868231.
Sinapoyl-CoA => Sinapoyl aldehyde. Sinapoyl aldehyde + CoA + NADP+ <=> Sinapoyl-CoA + NADPH + H+ (R02220, EC 1.2.1.44). Catalysed by cinnamoyl-CoA reductase: 107878814, 107861981, 107861980, 107876017.
Sinapoyl aldehyde => Sinapate. Sinapoyl aldehyde + NAD+ + H2O <=> Sinapate + NADH + H+ (R07441, EC 1.2.1.68). Catalysed by coniferyl-aldehyde dehydrogenase: 107841038, 107841040.
Sinapate => Sinapoyl-CoA. ATP + Sinapate + CoA <=> AMP + Diphosphate + Sinapoyl-CoA (R02221, EC 6.2.1.12). Catalysed by 4-coumarate--CoA ligase: 107868494, 107862076, 107847568, 107845437, 107860466, 107862932, 107877487, 107869755, 107875995, 107862691.
Sinapoyl aldehyde => Sinapate. Sinapoyl aldehyde + NADP+ + H2O <=> Sinapate + NADPH + H+ (R07442, EC 1.2.1.68). Catalysed by coniferyl-aldehyde dehydrogenase: 107841038, 107841040.
Ferulate => 5-Hydroxyferulic acid. Ferulate + NADPH + H+ + Oxygen <=> 5-Hydroxyferulic acid + NADP+ + H2O (R07440, EC 1.14.13.-). Catalysed by ferulate-5-hydroxylase: 107859914.
5-Hydroxyferulic acid => Sinapate. S-Adenosyl-L-methionine + 5-Hydroxyferulic acid <=> S-Adenosyl-L-homocysteine + Sinapate (R02379, EC 2.1.1.68). Catalysed by caffeic acid 3-O-methyltransferase / acetylserotonin O-methyltransferase / flavone 3'-O-methyltransferase: 107862991, 107874582, 107875336, 107874581, 107873006, 107845577, 124893919.
5-Hydroxyferulic acid => 5-Hydroxyferuloyl-CoA. 5-Hydroxyferulic acid + CoA + ATP <=> 5-Hydroxyferuloyl-CoA + AMP + Diphosphate (R06583, EC 6.2.1.12). Catalysed by 4-coumarate--CoA ligase: 107868494, 107862076, 107847568, 107845437, 107860466, 107862932, 107877487, 107869755, 107875995, 107862691.
Coniferyl aldehyde => Ferulate. Coniferyl aldehyde + H2O + NADP+ <=> Ferulate + NADPH + H+ (R05701, EC 1.2.1.68). Catalysed by coniferyl-aldehyde dehydrogenase: 107841038, 107841040.
Caffeate => Caffeoyl-CoA. ATP + Caffeate + CoA <=> AMP + Diphosphate + Caffeoyl-CoA (R01943, EC 6.2.1.12). Catalysed by 4-coumarate--CoA ligase: 107868494, 107862076, 107847568, 107845437, 107860466, 107862932, 107877487, 107869755, 107875995, 107862691.
Caffeate => Ferulate. S-Adenosyl-L-methionine + Caffeate <=> S-Adenosyl-L-homocysteine + Ferulate (R03366, EC 2.1.1.68). Catalysed by caffeic acid 3-O-methyltransferase / acetylserotonin O-methyltransferase / flavone 3'-O-methyltransferase: 107862991, 107874582, 107875336, 107874581, 107873006, 107845577, 124893919.
4-Coumaryl alcohol => 4-Hydroxycinnamyl alcohol 4-D-glucoside. UDP-glucose + 4-Coumaryl alcohol <=> UDP + 4-Hydroxycinnamyl alcohol 4-D-glucoside (R04005, EC 2.4.1.111). Catalysed by coniferyl-alcohol glucosyltransferase: 107854671, 107861323.
4-Coumaryl alcohol <=> p-Hydroxyphenyl lignin (R04007, EC 1.11.1.7). Catalysed by peroxidase: 107852267, 107860606, 107861812, 107872526, 107872642, 107854094, 107852745, 107855938, 107856092, 107853405, 107854529, 107868170, 107877215, 107877245, 107877246, 107877264, 107874082, 107874093, 107874527, 107853865, 107853869, 107852613, 107860047, 107861283, 107861303, 107860206, 107863896, 107871376, 107860012, 107860013, 107861195, 107867617, 107867619, 107869386, 107850917, 107860325, 107865010, 107867709, 107869901, 107840010, 107878262, 107851630, 107863356, 107874883, 107875418, 107840318, 107840027, 107841822, 107847017, 107847025, 107849622, 107871140, 107857270, 107859584, 107841908, 107866097, 107849754, 107860938, 107866093, 107866094, 107866095, 107866096, 107844720, 107844773, 107843551, 107860772, 107860773, 107863246, 107867212, 107844910, 107859813, 107838724, 107842218, 124897629, 107844563, 107860014, 107860974, 107868171, 124885353; peroxiredoxin 6: 107848474.
5-O-Caffeoylshikimic acid => Caffeate. 5-O-Caffeoylshikimic acid + H2O <=> Caffeate + Shikimate (R10701, EC 3.1.1.-). Catalysed by caffeoylshikimate esterase: 107864034, 107861887, 107870261, 107858578, 107848284.

Compounds on the reference map, across all species:
L-Phenylalanine; L-Tyrosine; p-Coumaroyl-CoA; Spermidine; Caffeoyl-CoA; Feruloyl-CoA; Sinapoyl-CoA; trans-Cinnamate; Sinapate; Cinnamoyl-CoA; Coniferyl alcohol; Coniferin; 4-Coumarate; Chlorogenate; Cinnamaldehyde; Sinapine; 1-O-Sinapoyl-beta-D-glucose; Caffeate; Ferulate; Syringin; Sinapyl alcohol; 4-Coumaryl alcohol; Coniferyl aldehyde; Sinapoyl malate; 4-Coumaroylshikimate; 3-(2-Carboxyethenyl)-cis,cis-muconate; 4-Hydroxycinnamyl aldehyde; Sinapoyl aldehyde; 5-Hydroxyferulic acid; 4-Hydroxystyrene; 4-Hydroxycinnamyl alcohol 4-D-glucoside; 4-Vinylcatechol; Anethole; 5-O-Caffeoylshikimic acid; Estragole; Eugenol; Methyleugenol; Isoeugenol; Methylisoeugenol; Caffeic aldehyde; 5-Hydroxyferuloyl-CoA; 5-Hydroxyconiferaldehyde; 5-Hydroxyconiferyl alcohol; Caffeyl alcohol; p-Coumaroyl quinic acid; p-Hydroxyphenyl lignin; Guaiacyl lignin; Syringyl lignin; 5-Hydroxy-guaiacyl lignin; Chavicol; N1,N5,N10-Tricoumaroyl spermidine; N1,N5,N10-Tricaffeoyl spermidine; N1,N5,N10-Triferuloyl spermidine; N1,N5,N10-Tri(hydroxyferuloyl) spermidine; N1,N5-Di(hydroxyferuloyl)-N10-sinapoyl spermidine; Coniferyl acetate; Isochavicol; Coumaryl acetate

The pathway described above: Phenylpropanoid biosynthesis - Capsicum annuum (peppers)
KEGG pathway cann00940
Class: Metabolism > Biosynthesis of other secondary metabolites

Phenylpropanoids are a group of plant secondary metabolites derived from phenylalanine and having a wide variety of functions both as structural and signaling molecules. Phenylalanine is first converted to cinnamic acid by deamination. It is followed by hydroxylation and frequent methylation to generate coumaric acid and other acids with a phenylpropane (C6-C3) unit. Reduction of the CoA-activated carboxyl groups of these acids results in the corresponding aldehydes and alcohols. The alcohols are called monolignols, the starting compounds for biosynthesis of lignin.

Modules complete in this genome:
Flavanone biosynthesis, phenylalanine => naringenin (M00137)
Monolignol biosynthesis, phenylalanine/tyrosine => monolignol (M00039)

Related pathways:
Ubiquinone and other terpenoid-quinone biosynthesis; Phenylalanine, tyrosine and tryptophan biosynthesis; Flavonoid biosynthesis; Stilbenoid, diarylheptanoid and gingerol biosynthesis
